Dpep3
Organism: Mus musculus (translated from human by orthology)
Evidence: text mining, prediction, high-throughput screens or automatic expansion of pathway diagrams; not curated as such by hand
Identifier: Q9DA79
Protein name: Dipeptidase 3

Text-mined or predicted regulation:
Transcription factors without a cited paper, each regulates transcription of Dpep3: Ctcf [ENCODE-proximal, PAZAR, DoRothEA confidence D]; E2f1, Egr1, Esr1 [PAZAR, DoRothEA confidence D]